A KEGG organism pathway
Organism: Streptococcus salivarius CCHSS3 (Prokaryotes > Bacteria > Bacilli > Streptococcus)
The steps and any description are KEGG's general ones. This genome's genes are matched to them by orthology.

Reactions:
* L-Aspartate => L-Asparagine. ATP + L-Aspartate + Ammonia <=> AMP + Diphosphate + L-Asparagine (R00483, EC 6.3.1.1). Catalysed by aspartate--ammonia ligase: asnA (SALIVB_0381).
* L-Asparagine => L-Aspartate. L-Asparagine + H2O <=> L-Aspartate + Ammonia (R00485, EC 3.5.1.1). Catalysed by L-asparaginase: ansA (SALIVB_1843).
* Glycine <=> L-Serine. 5,10-Methylenetetrahydrofolate + Glycine + H2O <=> Tetrahydrofolate + L-Serine (R00945, EC 2.1.2.1). Catalysed by glycine hydroxymethyltransferase: glyA (SALIVB_0840).

Name of this pathway: Cyanoamino acid metabolism - Streptococcus salivarius CCHSS3
KEGG pathway ssr00460
Class: Metabolism > Metabolism of other amino acids
